Pathway: Methane metabolism - Euhalothece natronophila
KEGG pathway enn00680
Organism: Euhalothece natronophila (Prokaryotes > Bacteria > Cyanobacteriota > Euhalothece)
Genes are placed on KEGG's reference pathway by orthology. The organism may not use every step.
Only part of this genome's gene assignments is listed here.
Class: Metabolism > Energy metabolism

## Reactions
Glycine => L-Serine. 5,10-Methylenetetrahydrofolate + Glycine + H2O <=> Tetrahydrofolate + L-Serine (R00945, EC 2.1.2.1). Catalysed by glycine hydroxymethyltransferase: FRE64_10515.
2-Phospho-D-glycerate <=> Phosphoenolpyruvate. 2-Phospho-D-glycerate <=> Phosphoenolpyruvate + H2O (R00658, EC 4.2.1.11). Catalysed by enolase 1/2/3: FRE64_09730.
Phosphoenolpyruvate => Oxaloacetate. Orthophosphate + Oxaloacetate <=> H2O + Phosphoenolpyruvate + CO2 (R00345, EC 4.1.1.31). Catalysed by phosphoenolpyruvate carboxylase: FRE64_03200.
Acetate <=> Acetyl phosphate. ATP + Acetate <=> ADP + Acetyl phosphate (R00315, EC 2.7.2.1). Catalysed by acetate kinase: FRE64_09555.
Acetate <=> Acetyl-CoA. ATP + Acetate + CoA <=> AMP + Diphosphate + Acetyl-CoA (R00235, EC 6.2.1.1). Catalysed by acetyl-CoA synthetase: acs (FRE64_12010).
5-Amino-6-(1-D-ribitylamino)uracil => 5-Amino-5-(4-hydroxybenzyl)-6-(D-ribitylimino)-5,6-dihydrouracil. 5-Amino-6-(1-D-ribitylamino)uracil + L-Tyrosine + S-Adenosyl-L-methionine <=> 5-Amino-5-(4-hydroxybenzyl)-6-(D-ribitylimino)-5,6-dihydrouracil + Iminoglycine + L-Methionine + 5'-Deoxyadenosine (R12161, EC 2.5.1.147). Catalysed by 5-amino-6-(D-ribitylamino)uracil---L-tyrosine 4-hydroxyphenyl transferase: cofH (FRE64_08190).
5-Amino-5-(4-hydroxybenzyl)-6-(D-ribitylimino)-5,6-dihydrouracil => 7,8-Didemethyl-8-hydroxy-5-deazariboflavin. 5-Amino-5-(4-hydroxybenzyl)-6-(D-ribitylimino)-5,6-dihydrouracil + S-Adenosyl-L-methionine <=> 7,8-Didemethyl-8-hydroxy-5-deazariboflavin + Ammonia + L-Methionine + 5'-Deoxyadenosine (R12162, EC 4.3.1.32). Catalysed by 7,8-didemethyl-8-hydroxy-5-deazariboflavin synthase: cofG (FRE64_05620).
(2R)-O-Phospho-3-sulfolactate => (2R)-3-Sulfolactate. (2R)-O-Phospho-3-sulfolactate + H2O <=> (2R)-3-Sulfolactate + Orthophosphate (R05789, EC 3.1.3.71). Catalysed by 2-phosphosulfolactate phosphatase: FRE64_06975.
Glycerone phosphate <=> D-Fructose 1,6-bisphosphate. D-Fructose 1,6-bisphosphate <=> Glycerone phosphate + D-Glyceraldehyde 3-phosphate (R01068, EC 4.1.2.13). Catalysed by fructose-bisphosphate aldolase, class I: FRE64_05335.
D-Fructose 1,6-bisphosphate => D-Fructose 6-phosphate. D-Fructose 1,6-bisphosphate + H2O <=> D-Fructose 6-phosphate + Orthophosphate (R00762, EC 3.1.3.11). Catalysed by fructose-1,6-bisphosphatase I: FRE64_13450; fructose-1,6-bisphosphatase II / sedoheptulose-1,7-bisphosphatase: glpX (FRE64_11030).
D-Fructose 6-phosphate => D-Fructose 1,6-bisphosphate. ATP + D-Fructose 6-phosphate <=> ADP + D-Fructose 1,6-bisphosphate (R00756, EC 2.7.1.11). Catalysed by ATP-dependent phosphofructokinase / diphosphate-dependent phosphofructokinase: FRE64_16285.
3-Phospho-D-glycerate => 3-Phosphonooxypyruvate. 3-Phospho-D-glycerate + NAD+ <=> 3-Phosphonooxypyruvate + NADH + H+ (R01513, EC 1.1.1.95). Catalysed by D-3-phosphoglycerate dehydrogenase / 2-oxoglutarate reductase: FRE64_06245.
L-Serine => 5,10-Methylenetetrahydromethanopterin. L-Serine + 5,6,7,8-Tetrahydromethanopterin <=> 5,10-Methylenetetrahydromethanopterin + Glycine + H2O (R09099, EC 2.1.2.1). Catalysed by glycine hydroxymethyltransferase: FRE64_10515.
2-Phospho-D-glycerate <=> 3-Phospho-D-glycerate (R01518, EC 5.4.2.12). Catalysed by 2,3-bisphosphoglycerate-independent phosphoglycerate mutase: FRE64_09365.
Pyruvate => Phosphoenolpyruvate. ATP + Pyruvate + H2O <=> AMP + Phosphoenolpyruvate + Orthophosphate (R00199, EC 2.7.9.2). Catalysed by pyruvate, water dikinase: FRE64_04085, ppsA (FRE64_12185).
S-(Hydroxymethyl)glutathione => S-Formylglutathione. S-(Hydroxymethyl)glutathione + NAD+ <=> S-Formylglutathione + NADH + H+ (R06983, EC 1.1.1.284). Catalysed by S-(hydroxymethyl)glutathione dehydrogenase / alcohol dehydrogenase: FRE64_00375.
S-Formylglutathione => Formate. S-Formylglutathione + H2O <=> Formate + Glutathione (R00527, EC 3.1.2.12). Catalysed by S-formylglutathione hydrolase: fghA (FRE64_00365).
